Nutrient uptake > metal homeostasis > copper > regulation > copper homeostasis regulator (SPL7)
Populus trichocarpa, MapMan bin assignment (PLAZA 5.0)

Identifier: 25.4.3.1.1
Parent bin: Nutrient uptake > metal homeostasis > copper > regulation

Genes assigned to this bin (2):
- LOC7473261 (squamosa promoter-binding-like protein 7)
- LOC7475943 (squamosa promoter-binding-like protein 7)
